A KEGG organism pathway
Organism: Muribaculum intestinale (Prokaryotes > Bacteria > Bacteroidota > Muribaculum)
Projected from a reference pathway through KEGG orthologs, so not all of it need apply to this organism.

## Genes
* A4V02_04050: hypothetical protein [K02342; EC 2.7.7.7]
* A4V02_08095: DNA polymerase III subunit epsilon [K02342; EC 2.7.7.7]
* A4V02_10210: DNA polymerase III subunit alpha [K02337; EC 2.7.7.7]
* A4V02_02815: hypothetical protein [K02343; EC 2.7.7.7]
* A4V02_07135: ATP-binding protein [K02341; EC 2.7.7.7]
* A4V02_04995: DNA polymerase III subunit delta [K02340; EC 2.7.7.7]
* A4V02_08100: DNA polymerase III subunit beta [K02338; EC 2.7.7.7]
* A4V02_12700: replicative DNA helicase [K02314; EC 5.6.2.3]
* A4V02_07125: DNA primase [K02316; EC 2.7.7.101]
* A4V02_12330: hypothetical protein [K03111]
* A4V02_11450: ribonuclease H [K03469; EC 3.1.26.4]
* A4V02_11620: ribonuclease HII [K03470; EC 3.1.26.4]
* A4V02_00900: DNA polymerase I [K02335; EC 2.7.7.7]
* A4V02_09730: DNA ligase (NAD(+)) LigA [K01972; EC 6.5.1.2]

The pathway described above: DNA replication - Muribaculum intestinale
KEGG pathway pary03030
Class: Genetic Information Processing > Replication and repair

A complex network of interacting proteins and enzymes is required for DNA replication. Generally, DNA replication follows a multistep enzymatic pathway. At the DNA replication fork, a DNA helicase (DnaB or MCM complex) precedes the DNA synthetic machinery and unwinds the duplex parental DNA in cooperation with the SSB or RPA. On the leading strand, replication occurs continuously in a 5 to 3 direction, whereas on the lagging strand, DNA replication occurs discontinuously by synthesis and joining of short Okazaki fragments. In prokaryotes, the leading strand replication apparatus consists of a DNA polymerase (pol III core), a sliding clamp (beta), and a clamp loader (gamma delta complex). The DNA primase (DnaG) is needed to form RNA primers. Normally, during replication of the lagging-strand DNA template, an RNA primer is removed either by an RNase H or by the 5 to 3 exonuclease activity of DNA pol I, and the DNA ligase joins the Okazaki fragments. In eukaryotes, three DNA polymerases (alpha, delta, and epsilon) have been identified. DNA primase forms a permanent complex with DNA polymerase alpha. PCNA and RFC function as a clamp and a clamp loader. FEN 1 and RNase H1 remove the RNA from the Okazaki fragments and DNA ligase I joins the DNA.
